# Folate biosynthesis - Lolium rigidum (rigid ryegrass)
KEGG pathway lrd00790
Organism: Lolium rigidum (rigid ryegrass) (Eukaryotes > Plants > Monocots > Grass family)
Projected from a reference pathway through KEGG orthologs, so not all of it need apply to this organism.
Class: Metabolism > Metabolism of cofactors and vitamins

## Tetrahydrofolate biosynthesis, GTP => THF (module M00126, complete in this genome)
(1) GTP => Formamidopyrimidine nucleoside triphosphate. GTP + H2O <=> Formamidopyrimidine nucleoside triphosphate (R00428, EC 3.5.4.16). Catalysed by GTP cyclohydrolase IA: 124669867, 124670572.
(2) Formamidopyrimidine nucleoside triphosphate => 2,5-Diaminopyrimidine nucleoside triphosphate. Formamidopyrimidine nucleoside triphosphate + H2O <=> 2,5-Diaminopyrimidine nucleoside triphosphate + Formate (R05046, EC 3.5.4.16). Catalysed by GTP cyclohydrolase IA: 124669867, 124670572.
(3) 2,5-Diaminopyrimidine nucleoside triphosphate <=> 2,5-Diamino-6-(5'-triphosphoryl-3',4'-trihydroxy-2'-oxopentyl)-amino-4-oxopyrimidine (R05048, EC 3.5.4.16). Catalysed by GTP cyclohydrolase IA: 124669867, 124670572.
(4) 2,5-Diamino-6-(5'-triphosphoryl-3',4'-trihydroxy-2'-oxopentyl)-amino-4-oxopyrimidine => 7,8-Dihydroneopterin 3'-triphosphate. 7,8-Dihydroneopterin 3'-triphosphate + H2O <=> 2,5-Diamino-6-(5'-triphosphoryl-3',4'-trihydroxy-2'-oxopentyl)-amino-4-oxopyrimidine (R04639, EC 3.5.4.16). Catalysed by GTP cyclohydrolase IA: 124669867, 124670572.
(5) 7,8-Dihydroneopterin 3'-triphosphate => Dihydroneopterin phosphate. Reaction R04638. No gene is listed for this step.
(6) Dihydroneopterin phosphate => 7,8-Dihydroneopterin. Reaction R04621. No gene is listed for this step.
Alternative to steps 5-6: 7,8-Dihydroneopterin 3'-triphosphate => 7,8-Dihydroneopterin. 7,8-Dihydroneopterin 3'-triphosphate + 3 H2O <=> 7,8-Dihydroneopterin + 3 Orthophosphate (R04620, EC 3.1.3.1). Catalysed by alkaline phosphatase D: 124692738, 124691230.
(7) 7,8-Dihydroneopterin => 6-(Hydroxymethyl)-7,8-dihydropterin. 7,8-Dihydroneopterin <=> Glycolaldehyde + 6-(Hydroxymethyl)-7,8-dihydropterin (R03504, EC 4.1.2.25). Catalysed by 7,8-dihydroneopterin aldolase/epimerase/oxygenase: 124680283, 124658510.
(8) 6-(Hydroxymethyl)-7,8-dihydropterin => 6-Hydroxymethyl-7,8-dihydropterin diphosphate. ATP + 6-(Hydroxymethyl)-7,8-dihydropterin <=> AMP + 6-Hydroxymethyl-7,8-dihydropterin diphosphate (R03503, EC 2.7.6.3). Catalysed by 2-amino-4-hydroxy-6-hydroxymethyldihydropteridine diphosphokinase / dihydropteroate synthase: 124670633, 124670658.
(9) From the product of step 7: 6-(Hydroxymethyl)-7,8-dihydropterin => Dihydropteroate. 6-(Hydroxymethyl)-7,8-dihydropterin + 4-Aminobenzoate <=> Dihydropteroate + H2O (R03066, EC 2.5.1.15). Catalysed by 2-amino-4-hydroxy-6-hydroxymethyldihydropteridine diphosphokinase / dihydropteroate synthase: 124670633, 124670658.
(10) From the product of step 8: 6-Hydroxymethyl-7,8-dihydropterin diphosphate => Dihydropteroate. 6-Hydroxymethyl-7,8-dihydropterin diphosphate + 4-Aminobenzoate <=> Diphosphate + Dihydropteroate (R03067, EC 2.5.1.15). Catalysed by 2-amino-4-hydroxy-6-hydroxymethyldihydropteridine diphosphokinase / dihydropteroate synthase: 124670633, 124670658.
(11) Dihydropteroate => Dihydrofolate. ATP + Dihydropteroate + L-Glutamate <=> ADP + Orthophosphate + Dihydrofolate (R02237, EC 6.3.2.12, 6.3.2.17). Catalysed by folylpolyglutamate synthase: 124701208, 124701212, 124705787, 124705829; dihydrofolate synthase: 124653008, 124653069.
(12) Dihydrofolate <=> Tetrahydrofolate. Tetrahydrofolate + NAD+ <=> Dihydrofolate + NADH + H+ (R00936, EC 1.5.1.3). Catalysed by dihydrofolate reductase / thymidylate synthase: 124651986, 124653628, 124669467, 124672258, 124686829, 124686834. Alternatively: Tetrahydrofolate + NADP+ <=> Dihydrofolate + NADPH + H+ (R00939, EC 1.5.1.3). Catalysed by dihydrofolate reductase / thymidylate synthase: 124651986, 124653628, 124669467, 124672258, 124686829, 124686834.

## Molybdenum cofactor biosynthesis, GTP => molybdenum cofactor (module M00880, complete in this genome)
(1) GTP => (8S)-3',8-Cyclo-7,8-dihydroguanosine 5'-triphosphate. GTP + S-Adenosyl-L-methionine + Reduced acceptor <=> (8S)-3',8-Cyclo-7,8-dihydroguanosine 5'-triphosphate + 5'-Deoxyadenosine + L-Methionine + Acceptor (R09394, EC 4.1.99.22). Catalysed by GTP 3',8-cyclase: 124692865.
(2) (8S)-3',8-Cyclo-7,8-dihydroguanosine 5'-triphosphate => Precursor Z. (8S)-3',8-Cyclo-7,8-dihydroguanosine 5'-triphosphate + H2O <=> Precursor Z + Diphosphate (R11372, EC 4.6.1.17). Catalysed by cyclic pyranopterin monophosphate synthase: 124676793, 124677646.
(3) Precursor Z => Molybdopterin. Precursor Z + 2 Thiocarboxy-[sulfur-carrier protein] <=> Molybdopterin + 2 Sulfur-carrier protein (R09395, EC 2.8.1.12). Catalysed by molybdopterin synthase catalytic subunit: 124655361, 124655516.
(4) Molybdopterin => Adenylated molybdopterin. ATP + Molybdopterin <=> Diphosphate + Adenylated molybdopterin (R09726, EC 2.7.7.75). Catalysed by gephyrin: 124673575, 124674431.
(5) Adenylated molybdopterin => Molybdoenzyme molybdenum cofactor. Adenylated molybdopterin + Molybdate <=> Molybdoenzyme molybdenum cofactor + AMP + H2O (R09735, EC 2.10.1.1). Catalysed by gephyrin: 124673575, 124674431.

## Further reactions
GTP => 2,5-Diamino-6-(5-phospho-D-ribosylamino)pyrimidin-4(3H)-one. GTP + 4 H2O <=> Formate + 2,5-Diamino-6-(5-phospho-D-ribosylamino)pyrimidin-4(3H)-one + 2 Orthophosphate (R00425, EC 3.5.4.25). Catalysed by 3,4-dihydroxy 2-butanone 4-phosphate synthase / GTP cyclohydrolase II: 124692810, 124692825, 124666849, 124667003, 124707606, 124707620.
7,8-Dihydroneopterin => 7,8-Dihydroxanthopterin. 7,8-Dihydroneopterin + Oxygen <=> 7,8-Dihydroxanthopterin + Formate + Glycolaldehyde (R11037, EC 1.13.11.81). Catalysed by 7,8-dihydroneopterin aldolase/epimerase/oxygenase: 124680283, 124658510.
7,8-Dihydroneopterin <=> 7,8-Dihydromonapterin (R11073, EC 5.1.99.8). Catalysed by 7,8-dihydroneopterin aldolase/epimerase/oxygenase: 124680283, 124658510.
Dihydrofolate <=> Folate. Dihydrofolate + NAD+ <=> Folate + NADH + H+ (R02235, EC 1.5.1.3). Catalysed by dihydrofolate reductase / thymidylate synthase: 124651986, 124653628, 124669467, 124672258, 124686829, 124686834.
Folate => Tetrahydrofolate. Tetrahydrofolate + 2 NAD+ <=> Folate + 2 NADH + 2 H+ (R00937, EC 1.5.1.3). Catalysed by dihydrofolate reductase / thymidylate synthase: 124651986, 124653628, 124669467, 124672258, 124686829, 124686834.
Tetrahydrofolate <=> THF-L-glutamate. ATP + Tetrahydrofolate + L-Glutamate <=> ADP + Orthophosphate + THF-L-glutamate (R00942, EC 6.3.2.17). Catalysed by folylpolyglutamate synthase: 124701208, 124701212, 124705787, 124705829.
Folate => Tetrahydrofolate. Tetrahydrofolate + 2 NADP+ <=> Folate + 2 NADPH + 2 H+ (R00940, EC 1.5.1.3). Catalysed by dihydrofolate reductase / thymidylate synthase: 124651986, 124653628, 124669467, 124672258, 124686829, 124686834.
Dihydrofolate <=> Folate. Dihydrofolate + NADP+ <=> Folate + NADPH + H+ (R02236, EC 1.5.1.3). Catalysed by dihydrofolate reductase / thymidylate synthase: 124651986, 124653628, 124669467, 124672258, 124686829, 124686834.
6-Pyruvoyltetrahydropterin => 6-Lactoyl-5,6,7,8-tetrahydropterin. 6-Lactoyl-5,6,7,8-tetrahydropterin + NADP+ <=> 6-Pyruvoyltetrahydropterin + NADPH + H+ (R04285, EC 1.1.1.184). Catalysed by carbonyl reductase 1: 124666207, 124678529, 124667751, 124687735, 124675222.
Sepiapterin => 7,8-Dihydrobiopterin. 7,8-Dihydrobiopterin + NADP+ <=> Sepiapterin + NADPH + H+ (R02975, EC 1.1.1.184). Catalysed by carbonyl reductase 1: 124666207, 124678529, 124667751, 124687735, 124675222.
Molybdoenzyme molybdenum cofactor => Thio-molybdenum cofactor. Molybdoenzyme molybdenum cofactor + L-Cysteine + Reduced acceptor + H+ <=> Thio-molybdenum cofactor + L-Alanine + H2O + Acceptor (R11583, EC 2.8.1.9). Catalysed by molybdenum cofactor sulfurtransferase: 124700429, 124695413.
Chorismate => 4-Amino-4-deoxychorismate. Chorismate + L-Glutamine <=> 4-Amino-4-deoxychorismate + L-Glutamate (R01716, EC 2.6.1.85). Catalysed by para-aminobenzoate synthetase: 124697930, 124697407.
4-Amino-4-deoxychorismate => 4-Aminobenzoate. 4-Amino-4-deoxychorismate <=> 4-Aminobenzoate + Pyruvate (R05553, EC 4.1.3.38). Catalysed by 4-amino-4-deoxychorismate lyase: 124692130, 124692157, 124663859.
THF-polyglutamate <=> THF-polyglutamate. ATP + THF-polyglutamate(n) + L-Glutamate <=> ADP + Orthophosphate + THF-polyglutamate(n+1) (R04241, EC 6.3.2.17). Catalysed by folylpolyglutamate synthase: 124701208, 124701212, 124705787, 124705829.
THF-polyglutamate => Tetrahydrofolate. THF-polyglutamate + (n-1) H2O <=> Tetrahydrofolate + (n-1) L-Glutamate (R04242, EC 3.4.19.9). Catalysed by gamma-glutamyl hydrolase: 124707301, 124648015.

## Compounds on the reference map, across all species
GTP; Tetrahydrofolate; 5-Phospho-alpha-D-ribose 1-diphosphate; 4-Hydroxybenzoate; Chorismate; Glycolaldehyde; Dihydrobiopterin; Tetrahydrobiopterin; Dihydrofolate; Folate; 4-Aminobenzoate; Sepiapterin; Dihydropteroate; 5,6,7,8-Tetrahydromethanopterin; 6-(Hydroxymethyl)-7,8-dihydropterin; 2,5-Diamino-6-(5-phospho-D-ribosylamino)pyrimidin-4(3H)-one; Pyrimidodiazepine; 7,8-Dihydrobiopterin; THF-polyglutamate; 6-Pyruvoyltetrahydropterin; 6-Lactoyl-5,6,7,8-tetrahydropterin; 6-Hydroxymethyl-7,8-dihydropterin diphosphate; 7,8-Dihydroneopterin; 7,8-Dihydroneopterin 3'-triphosphate; Formamidopyrimidine nucleoside triphosphate; 2,5-Diaminopyrimidine nucleoside triphosphate; Molybdopterin; Dihydroneopterin phosphate; Neopterin; 7,8-Dihydromethanopterin; 2,5-Diamino-6-(5'-triphosphoryl-3',4'-trihydroxy-2'-oxopentyl)-amino-4-oxopyrimidine; Biopterin; THF-L-glutamate; 4-Amino-4-deoxychorismate; 4a-Hydroxytetrahydrobiopterin; 7-Cyano-7-carbaguanine; 7-Aminomethyl-7-carbaguanine; Molybdoenzyme molybdenum cofactor; Precursor Z; Tetrahydrosarcinapterin; Adenylated molybdopterin; Guanylyl molybdenum cofactor; 6-Carboxy-5,6,7,8-tetrahydropterin; 7-Carboxy-7-carbaguanine; L-threo-Tetrahydrobiopterin; 4-(beta-D-Ribofuranosyl)aniline 5'-phosphate; N-[(7,8-Dihydropterin-6-yl)methyl]-4-(beta-D-ribofuranosyl)aniline 5'-phosphate; 7,8-Dihydroneopterin 2'-phosphate; 7,8-Dihydroneopterin 2',3'-cyclic phosphate; 5,6,7,8-Tetrahydromonapterin; 7,8-Dihydromonapterin; 7,8-Dihydroxanthopterin; 7,8-Dihydromonapterin 3'-triphosphate; 4-(beta-D-Ribofuranosyl)phenol 5'-phosphate; (8S)-3',8-Cyclo-7,8-dihydroguanosine 5'-triphosphate; Cytidylyl molybdenum cofactor; Thio-molybdenum cofactor; 6-(1'-Hydroxy-2'-oxopropyl)-tetrahydropterin

## Modules complete in this genome
Tetrahydrofolate biosynthesis, GTP => THF (M00126)
Molybdenum cofactor biosynthesis, GTP => molybdenum cofactor (M00880)

## Related pathways
Purine metabolism; Phenylalanine, tyrosine and tryptophan biosynthesis; One carbon pool by folate
